Coenzyme A biosynthesis in Desulfurella multipotens

Class: Cofactor biosynthesis. Proteins placed by automatic annotation (unreviewed entries).

Sub-pathway: CoA from (R)-pantothenate
Step 1 of 5: pantothenate kinase (EC 2.7.1.33). Genes: coaX (SAMN05660835_01375, A0A1G6PJ87)
  (R)-pantothenate + ATP = (R)-4'-phosphopantothenate + ADP + H(+) [RHEA:16373]
Step 3 of 5: phosphopantothenoylcysteine decarboxylase (EC 4.1.1.36); phosphopantothenate--cysteine ligase (CTP) (EC 6.3.2.5). Genes: coaBC (SAMN05660835_00973, A0A1G6MEP1)
  N-[(R)-4-phosphopantothenoyl]-L-cysteine + H(+) = (R)-4'-phosphopantetheine + CO2 [RHEA:16793]
  (R)-4'-phosphopantothenate + L-cysteine + CTP = N-[(R)-4-phosphopantothenoyl]-L-cysteine + CMP + diphosphate + H(+) [RHEA:19397]
Step 4 of 5: pantetheine-phosphate adenylyltransferase (EC 2.7.7.3). Genes: coaD (SAMN05660835_01196, A0A1G6NGD3)
  (R)-4'-phosphopantetheine + ATP + H(+) = 3'-dephospho-CoA + diphosphate [RHEA:19801]
Step 5 of 5: dephospho-CoA kinase (EC 2.7.1.24). Genes: coaE (SAMN05660835_00712, A0A1G6KWU2)
  3'-dephospho-CoA + ATP = ADP + CoA + H(+) [RHEA:18245]
